Organism: Lotus japonicus
Source: MapMan bin assignment (MapMan store resource 543)

Genes assigned to this bin (6):
lotjagi1g1v0729600, lotjagi5g1v0163900, lotjagi5g1v0053300, lotjagi4g1v0458000, lotjagi4g1v0425300, lotjagi4g1v0425200

MapMan bin: Redox homeostasis > enzymatic reactive oxygen scavenging > glutathione peroxidase
Identifier: 10.2.3
Parent bin: Redox homeostasis > enzymatic reactive oxygen scavenging
